# Snrpa1
Organism: Mus musculus (translated from human by orthology)
Identifier: P57784
Protein name: U2 small nuclear ribonucleoprotein A'

Regulation collected from pathway and interaction resources:
Signalling regulators without a cited paper, each activates Snrpa1: Srsf2, U2af1, U2af2 [Wang]
Ar (Androgen receptor) regulates transcription of Snrpa1 [HTRIdb; PMID 20610535]
Foxp3 (Forkhead box protein P3) regulates transcription of Snrpa1 [HTRIdb; PMID 20554955]
Binding partners, no direction known: Gm45140 [DIP, HINT; PMID 25599396, 33961781, 36867703]; Ncbp1 [HINT, HPRD; PMID 2148205, 32960270, 33961781]; Sf3a2 [HINT, IntAct, SPIKE; PMID 33961781, 35271311, 17332742]; Sf3a3 [DIP, HINT; PMID 8211112, 29360106, 33961781, 35271311]; Snrpa [HINT, HuRI, IntAct, Wang; PMID 34133714, 35271311, 22365833, 25416956, 32296183]; Snrpb [HINT, Wang; PMID 28076346, 28781166, 29361316, 30705154, 30975767, 32494006, 33243851, 33961781, 35271311, 36797247, 36867703, 38196034, 38778104]; Snrpb2 [BioGRID, HINT, HPRD, IntAct, Lit-BM-17, Wang; PMID 9716128, 28076346, 28502770, 28781166, 29301961, 29360106, 29361316, 30315277, 30705154, 30728453, 30975767, 32494006, 33007253, 33243851, 33961781, 35271311, 35705093, 36797247, 36867703, 37165190, 38196034, 38658629, 38778104, 22365833, 31515488, 26186194]; Snrpd2 [HINT, Wang; PMID 33961781, 35271311]; Snrpd3 [HINT, Wang; PMID 28502770, 29301961, 29360106, 30315277, 30728453, 33961781, 35705093, 37165190, 38658629]; Snrpf [HINT, IntAct; PMID 33961781, 35271311, 22365833]; Xab2 [DIP, HINT, IntAct; PMID 25599396, 28076346, 33961781]